One subsystem of AGORA2 Selenomonas sputigena ATCC 35185, a genome-scale metabolic model of Selenomonas sputigena ATCC 35185, version 2.01: 6 reactions and 4 genes.

1. Acetoacetyl Coenzyme A:Acetate Coa-Transferase, EC 6.2.1.16
   Acetoacetate + ATP + CoA -> Acetoacetyl-CoA + AMP + Diphosphate  (cytosol)
   Genes: SELSPUOL_RS10600 and unknown gene

2. Methylmalonyl-CoA mutase, EC 5.4.99.2
   Succinyl-CoA <-> (R)-methylmalonyl-CoA(5-)  (cytosol)
   Genes: SELSPUOL_RS09465

3. methylmalonyl-CoA epimerase, EC 5.1.99.1
   (R)-methylmalonyl-CoA(5-) <-> (S)-methylmalonyl-CoA(5-)  (cytosol)
   Genes: SELSPUOL_RS09450

4. 2-Oxobutanoate formate lyase, EC 2.3.1.54
   2-Oxobutanoate + CoA -> Formate + Propanoyl-CoA  (cytosol)
   Genes: SELSPUOL_RS05535

5. Phosphate acetyltransferase, EC 2.3.1.8
   phosphate + Propanoyl-CoA -> CoA + Propanoyl phosphate  (cytosol)

6. Propionate kinase, EC 2.7.2.1
   ADP + Propanoyl phosphate <-> ATP + Propionate  (cytosol)

Genes: SELSPUOL_RS10600, SELSPUOL_RS09450, SELSPUOL_RS09465, SELSPUOL_RS05535

Subsystem: Propanoate metabolism